Organism: Glossina austeni. Proteins placed by automatic annotation (unreviewed entries).

Member: trimethyllysine dioxygenase (EC 1.14.11.8). Genes: GAUT022546 (A0A1A9V187)
  N(6),N(6),N(6)-trimethyl-L-lysine + 2-oxoglutarate + O2 = (3S)-3-hydroxy-N(6),N(6),N(6)-trimethyl-L-lysine + succinate + CO2 [RHEA:14181]

Pathway: carnitine biosynthesis (amine and polyamine biosynthesis) in Glossina austeni.
